RNA degradation - Pseudomonas fitomaticsae
KEGG pathway pfit03018
Organism: Pseudomonas fitomaticsae (Prokaryotes > Bacteria > other Gammaproteobacteria > Pseudomonas)
The steps and any description are KEGG's general ones. This genome's genes are matched to them by orthology.
Class: Genetic Information Processing > Folding, sorting and degradation

The correct processing, quality control and turnover of cellular RNA molecules are critical to many aspects in the expression of genetic information. In eukaryotes, two major pathways of mRNA decay exist and both pathways are initiated by poly(A) shortening of the mRNA. In the 5' to 3' pathway, this is followed by decapping which then permits the 5' to 3' exonucleolytic degradation of transcripts. In the 3' to 5' pathway, the exosome, a large multisubunit complex, plays a key role. The exosome exists in archaeal cells, too. In bacteria, endoribonuclease E, a key enzyme involved in RNA decay and processing, organizes a protein complex called degradosome. RNase E or R interacts with the phosphate-dependent exoribonuclease polynucleotide phosphorylase, DEAD-box helicases, and additional factors in the RNA-degrading complex.

Genes:
- KJY40_28835: RNA pyrophosphohydrolase [K08311; EC 3.6.1.-]
- rne (KJY40_21750): ribonuclease E [K08300; EC 3.1.26.12]
- rhlB (KJY40_05990): ATP-dependent RNA helicase RhlB [K03732; EC 5.6.2.7]
- eno (KJY40_06785): phosphopyruvate hydratase [K01689; EC 4.2.1.11]
- eno (KJY40_22140): phosphopyruvate hydratase [K01689; EC 4.2.1.11]
- pnp (KJY40_05045): polyribonucleotide nucleotidyltransferase [K00962; EC 2.7.7.8]
- KJY40_26355: DEAD/DEAH box helicase [K11927; EC 5.6.2.7]
- KJY40_28355: DEAD/DEAH box helicase [K11927; EC 5.6.2.7]
- rnr (KJY40_03735): ribonuclease R [K12573; EC 3.1.13.1]
- KJY40_20645: DEAD/DEAH box helicase [K05592; EC 5.6.2.7]
- KJY40_02350: ATP-dependent DNA helicase [K03654; EC 5.6.2.4]
- recQ (KJY40_08695): DNA helicase RecQ [K03654; EC 5.6.2.4]
- rho (KJY40_29185): transcription termination factor Rho [K03628]
- dnaK (KJY40_04935): molecular chaperone DnaK [K04043]
- groL (KJY40_24130): chaperonin GroEL [K04077; EC 5.6.1.7]
- hfq (KJY40_03680): RNA chaperone Hfq [K03666]
- ppk1 (KJY40_29225): polyphosphate kinase 1 [K00937; EC 2.7.4.1]
- ppk2 (KJY40_08055): polyphosphate kinase 2 [K22468; EC 2.7.4.34]
- KJY40_25770: polynucleotide adenylyltransferase PcnB [K00970; EC 2.7.7.19]
